Alpha-ribazole biosynthesis in Xenorhabdus ishibashii

Class: Nucleoside biosynthesis. Proteins placed by automatic annotation (unreviewed entries).

Sub-pathway: alpha-ribazole from 5,6-dimethylbenzimidazole
Step 1 of 2: nicotinate-nucleotide--dimethylbenzimidazole phosphoribosyltransferase (EC 2.4.2.21). Genes: cobT (Xish_00582, A0A2D0KDF0)
  5,6-dimethylbenzimidazole + nicotinate beta-D-ribonucleotide = alpha-ribazole 5'-phosphate + nicotinate + H(+) [RHEA:11196]
